One subsystem of EMBL GEMs Actinomadura chibensis NBRC 106107, a genome-scale metabolic model of Actinomadura chibensis NBRC 106107: 4 reactions and 6 genes.
The model file names no subsystems; reactions are grouped by the subsystem or pathway that their identifiers have in BiGG, VMH, KEGG or MetaCyc, so a group may be only a fragment of its pathway.

1. 4-hydroxybutanoyl-CoA dehydratase
   4-Hydroxybutanoyl-CoA → H2O + Vinylacetyl-CoA  (cytosol)
   Genes: WP_067899225.1

2. R R  butanediol dehydrogenase, EC 1.1.1.4
   NAD+ + R R 2 3 Butanediol ⇌ H+ + NADH + R Acetoin  (cytosol)
   Genes: WP_067895046.1

3. Acetoin dehydrogenase, EC 1.1.1.303
   NAD+ + R Acetoin → H+ + NADH + Diacetyl  (cytosol)
   Genes: WP_067893670.1

4. HCO3 equilibration reaction, EC 4.2.1.1
   CO2 + H2O ⇌ H+ + Bicarbonate  (cytosol)
   Genes: WP_067893027.1 or WP_067893771.1 or WP_067898262.1 (can also be spontaneous)

Genes: WP_067899225.1, WP_067893670.1, WP_067895046.1, WP_067893027.1, WP_067893771.1, WP_067898262.1

Subsystem: Butanoate metabolism